S-adenosylmethioninamine biosynthesis in Tepidicaulis marinus

Class: Amine and polyamine biosynthesis. Proteins placed by automatic annotation (unreviewed entries).

Sub-pathway: S-adenosylmethioninamine from S-adenosyl-L-methionine
Step 1 of 1: adenosylmethionine decarboxylase (EC 4.1.1.50). Genes: speH (M2A_1403, A0A081BA36)
  S-adenosyl-L-methionine + H(+) = S-adenosyl 3-(methylsulfanyl)propylamine + CO2 [RHEA:15981]
